Organism: Daucus carota
Source: MapMan bin assignment (PLAZA 5.0)

Genes assigned to this bin (3):
- DCAR_012483
- DCAR_018422
- DCAR_019490

MapMan bin: Phytohormone action > gibberellin > biosynthesis > ent-copalyl diphosphate synthase
Identifier: 11.6.1.1
Parent bin: Phytohormone action > gibberellin > biosynthesis
